Lipoprotein biosynthesis (signal peptide cleavage) in Neoasaia chiangmaiensis

Class: Protein modification. Proteins placed by automatic annotation (unreviewed entries).

Other members. Genes: lspA (A0U93_01040, A0A1U9KTM3)
